MapMan bin: Protein modification > acetylation > sirtuin-type lysine deacetylase
Species: Arabidopsis thaliana
Database: MapMan bin assignment (Mercator4 X4, Ensembl Plants 39)
Identifier: 18.6.7
Parent bin: Protein modification > acetylation

Genes assigned to this bin (1):
- SRT2 (sirtuin 2)
